# Protein homeostasis > proteolysis > metallopeptidase activities > aminopeptidase activities > M24-class aminopeptidase activities > methionyl aminopeptidase (MAP1)

Organism: Oryza sativa Japonica Group
Source: MapMan bin assignment (MapMan store resource 541)

Genes assigned to this bin (5):
LOC4330811, LOC4336948, LOC4343067, LOC4343349, LOC4349075

Identifier: 19.4.5.6.5.2
Parent bin: Protein homeostasis > proteolysis > metallopeptidase activities > aminopeptidase activities > M24-class aminopeptidase activities
